Tetrahydrofolate biosynthesis in Phaetusa simplex

Class: Cofactor biosynthesis. Proteins placed by automatic annotation (unreviewed entries).

Sub-pathway: 5,6,7,8-tetrahydrofolate from 7,8-dihydrofolate
Step 1 of 1: dihydrofolate reductase (EC 1.5.1.3). Genes: Dhfr (PHASIM_R11245, A0A7L4BM02)
  (6S)-5,6,7,8-tetrahydrofolate + NADP(+) = 7,8-dihydrofolate + NADPH + H(+) [RHEA:15009]
